(R)-mevalonate biosynthesis in Methanococcoides burtonii DSM 6242

Class: Metabolic intermediate biosynthesis. Proteins placed by automatic annotation (unreviewed entries).

Sub-pathway: (R)-mevalonate from acetyl-CoA
Step 3 of 3: hydroxymethylglutaryl-CoA reductase (NADPH) (EC 1.1.1.34). Genes: Mbur_1098 (Q12X00)
  (R)-mevalonate + 2 NADP(+) + CoA = (3S)-3-hydroxy-3-methylglutaryl-CoA + 2 NADPH + 2 H(+) [RHEA:15989]
